1867263.3 (emmamglass/ProbioticsAndWomensHealth): Methane metabolism
Organism: Elizabethkingia occulta
9 reactions and 11 genes.
The model file names no subsystems; reactions are grouped by the subsystem or pathway that their identifiers have in BiGG, VMH, KEGG or MetaCyc, so a group may be only a fragment of its pathway.
Identifiers like dti:Desti_5348 are KEGG genes, often of other species, which seem to stand in for this genome's matching genes.

- CoM-S-S-CoB + Dihydromethanophenazine <-> HTP + Methanophenazine + CoM in the cytosol. Coenzyme B:coenzyme M:methanophenazine oxidoreductase (EC 1.8.98.1), encoded by dti:Desti_5348 or elb:VO54_02815.
- S-Formylglutathione + H2O <-> GSH + Formate + H+ in the cytosol. S-FORMYLGLUTATHIONE-HYDROLASE-RXN (EC 3.1.2.12), encoded by pgi:PG_0425.
- GSH + Formaldehyde <-> S-(Hydroxymethyl)glutathione in the cytosol. S-(Hydroxymethyl)Glutathione Synthase (EC 4.4.1.22), encoded by mamo:A6B35_25035.
- NADP + Formate -> NADPH + CO2 in the cytosol. Formate dehydrogenase (NADP+) (EC 1.17.1.10, 1.2.1.43), encoded by glo:Glov_0661.
- H4MPT + L-Serine <-> 5,10-Methylenetetrahydromethanopterin + H2O + Glycine in the cytosol. 5,10-methylenetetrahydromethanopterin:glycine hydroxymethyltransferase (EC 2.1.2.-, 2.1.2.1), encoded by aji:C0Z10_10315 or een:BBD30_10080.
- Glycerone-phosphate + Glyceraldehyde3-phosphate <-> D-fructose-1,6-bisphosphate in the cytosol. Fructose-Bisphosphate Aldolase, Putative (EC 4.1.2.13), encoded by elz:FCS00_11190.
- ATP + D-fructose-6-phosphate <-> D-fructose-1,6-bisphosphate + ADP + H+ in the cytosol. Phosphofructokinase (EC 2.7.1.11), encoded by ego:BBD34_12545.
- H2O + D-fructose-1,6-bisphosphate <-> Phosphate + D-fructose-6-phosphate in the cytosol. Fructose-1,6-Bisphosphatase, Putative / D-Fructose-1,6-Bisphosphate 1-Phosphohydrolase, Putative / Fbpase, Putative (EC 3.1.3.11), encoded by elb:VO54_03507.
- Methanamine + L-Glutamate <-> N-Methyl-L-glutamate + NH3 in the cytosol. Methylamine:L-glutamate N-methyltransferase (EC 2.1.1.21), encoded by vsp:VS_2138.

Genes: dti:Desti_5348, elb:VO54_02815, ego:BBD34_12545, pgi:PG_0425, aji:C0Z10_10315, een:BBD30_10080, elz:FCS00_11190, elb:VO54_03507, vsp:VS_2138, mamo:A6B35_25035, glo:Glov_0661